One subsystem of EMBL GEMs Millisia brevis NBRC 105863, a genome-scale metabolic model of Millisia brevis NBRC 105863: 116 reactions and 115 genes.
The model file names no subsystems; reactions are grouped by the subsystem or pathway that their identifiers have in BiGG, VMH, KEGG or MetaCyc, so a group may be only a fragment of its pathway.

1. Acyl-carrier protein synthase, EC 2.7.8.7
   Apoprotein + CoA -> Acyl carrier protein + H+ + Adenosine 3',5'-bisphosphate  (cytosol)
   Genes: WP_066904839.1

2. 4-aminobenzoate synthase, EC 4.1.3.38
   4-amino-4-deoxychorismate -> 4-Aminobenzoate + H+ + Pyruvate  (cytosol)
   Genes: WP_084350896.1 or WP_084351821.1

3. Dihydropteroate synthase, EC 2.5.1.15
   4-Aminobenzoate + 6-hydroxymethyl-dihydropterin pyrophosphate -> Dihydropteroate + Diphosphate  (cytosol)
   Genes: WP_066910018.1 or WP_084351203.1

4. Dihydrofolate synthase, EC 6.3.2.17
   ATP + Dihydropteroate + L-Glutamate -> ADP + 7,8-Dihydrofolate + H+ + Phosphate  (cytosol)
   Genes: WP_066904582.1

5. Dihydrofolate reductase, EC 1.5.1.3
   7,8-Dihydrofolate + H+ + NADPH <-> NADP+ + 5,6,7,8-Tetrahydrofolate  (cytosol)
   Genes: WP_066908985.1

6. 1-deoxy-D-xylulose 5-phosphate synthase, EC 2.2.1.7
   Glyceraldehyde 3-phosphate + H+ + Pyruvate -> CO2 + 1-deoxy-D-xylulose 5-phosphate  (cytosol)
   Genes: WP_066904278.1

7. 1-deoxy-D-xylulose reductoisomerase, EC 1.1.1.267
   1-deoxy-D-xylulose 5-phosphate + H+ + NADPH -> 2-C-methyl-D-erythritol 4-phosphate + NADP+  (cytosol)
   Genes: WP_066912043.1

8. 2-C-methyl-D-erythritol 4-phosphate cytidylyltransferase, EC 2.7.7.60
   2-C-methyl-D-erythritol 4-phosphate + CTP + H+ -> 4-(cytidine 5'-diphospho)-2-C-methyl-D-erythritol + Diphosphate  (cytosol)
   Genes: WP_066912386.1

9. 4-(cytidine 5'-diphospho)-2-C-methyl-D-erythritol kinase, EC 2.7.1.148
   4-(cytidine 5'-diphospho)-2-C-methyl-D-erythritol + ATP -> 2-phospho-4-(cytidine 5'-diphospho)-2-C-methyl-D-erythritol + ADP + H+  (cytosol)
   Genes: WP_066909287.1

10. 2-C-methyl-D-erythritol 2,4-cyclodiphosphate synthase, EC 4.6.1.12
   2-phospho-4-(cytidine 5'-diphospho)-2-C-methyl-D-erythritol -> 2-C-methyl-D-erythritol 2,4-cyclodiphosphate + CMP  (cytosol)
   Genes: WP_066912384.1

11. 2C-methyl-D-erythritol 2,4 cyclodiphosphate dehydratase
   2-C-methyl-D-erythritol 2,4-cyclodiphosphate + NADH -> 1-hydroxy-2-methyl-2-(E)-butenyl 4-diphosphate + H2O + NAD+  (cytosol)
   Genes: WP_066909669.1 or WP_066911902.1

12. 1-hydroxy-2-methyl-2-(E)-butenyl 4-diphosphate reductase (dmpp), EC 1.17.1.2
   H+ + 1-hydroxy-2-methyl-2-(E)-butenyl 4-diphosphate + NADH -> Dimethylallyl diphosphate + H2O + NAD+  (cytosol)
   Genes: WP_066905200.1 or WP_066912794.1

13. Dimethylallyltranstransferase, EC 2.5.1.1
   Dimethylallyl diphosphate + Isopentenyl diphosphate -> Geranyl diphosphate + Diphosphate  (cytosol)
   Genes: WP_084351652.1

14. Geranyltranstransferase, EC 2.5.1.10
   Geranyl diphosphate + Isopentenyl diphosphate -> Farnesyl diphosphate + Diphosphate  (cytosol)
   Genes: WP_066905187.1 or WP_084352076.1

15. Octaprenyl pyrophosphate synthase, EC 2.5.1.90
   Farnesyl diphosphate + 5 Isopentenyl diphosphate -> All-trans-Octaprenyl diphosphate + 5 Diphosphate  (cytosol)
   Genes: WP_066912523.1

16. 1,4-dihydroxy-2-naphthoate octaprenyltransferase
   1,4-Dihydroxy-2-naphthoate + All-trans-Octaprenyl diphosphate -> 2-Demethylmenaquinone 8 + CO2 + H+ + Diphosphate  (cytosol)
   Genes: WP_066911412.1

17. S-adenosylmethione:2-demethylmenaquinone methyltransferase
   2-Demethylmenaquinone 8 + S-Adenosyl-L-methionine -> S-Adenosyl-L-homocysteine + H+ + Menaquinone 8  (cytosol)
   Genes: WP_066912140.1 or WP_084352128.1

18. Isopentenyl-diphosphate D-isomerase, EC 5.3.3.2
   Isopentenyl diphosphate <-> Dimethylallyl diphosphate  (cytosol)
   Genes: WP_066910167.1

19. 1-hydroxy-2-methyl-2-(E)-butenyl 4-diphosphate reductase (ipdp), EC 1.17.1.2
   H+ + 1-hydroxy-2-methyl-2-(E)-butenyl 4-diphosphate + NADH -> H2O + Isopentenyl diphosphate + NAD+  (cytosol)
   Genes: WP_066905200.1 or WP_066912794.1

20. Pyridoxine 5'-phosphate synthase
   1-deoxy-D-xylulose 5-phosphate + NAD+ + O-Phospho-4-hydroxy-L-threonine -> CO2 + H+ + 2 H2O + NADH + Pyridoxine 5'-phosphate + Phosphate  (cytosol)

21. Pyridoxine 5'-phosphate oxidase, EC 1.4.3.5
   O2 + Pyridoxine 5'-phosphate -> Hydrogen peroxide + Pyridoxal 5'-phosphate  (cytosol)
   Genes: WP_084351843.1

22. D-alanine transaminase
   D-Alanine + Pyridoxal 5'-phosphate -> Pyridoxamine 5'-phosphate + Pyruvate  (cytosol)

23. Hypothetical enyme, EC 3.1.3.74
   H2O + Pyridoxamine 5'-phosphate -> Phosphate + Pyridoxamine  (cytosol)
   Genes: WP_084351772.1

24. Pyridoxamine 5'-phosphate oxidase, EC 1.4.3.5
   H2O + O2 + Pyridoxamine 5'-phosphate -> Hydrogen peroxide + Ammonium + Pyridoxal 5'-phosphate  (cytosol)
   Genes: WP_084351843.1

25. Pyridoxal 5-phosphate phosphatase, EC 3.1.3.74
   H2O + Pyridoxal 5'-phosphate -> Phosphate + Pyridoxal  (cytosol)
   Genes: WP_066913553.1 or WP_084351772.1

26. Pyridoxal kinase, EC 2.7.1.35
   ATP + Pyridoxal -> ADP + H+ + Pyridoxal 5'-phosphate  (cytosol)

27. Pyridoxine 5-phosphate phosphatase, EC 3.1.3.74
   H2O + Pyridoxine 5'-phosphate -> Phosphate + Pyridoxine  (cytosol)
   Genes: WP_084351772.1

28. Thiazole phosphate synthesis
   ATP + L-Cysteine + 1-deoxy-D-xylulose 5-phosphate + L-Tyrosine -> 4-Methyl-5-(2-phosphoethyl)-thiazole + L-Alanine + AMP + CO2 + H+ + H2O + Diphosphate + 4-Hydroxy-benzyl alcohol  (cytosol)
   Genes: WP_066902594.1 or WP_066908180.1

29. Thiamine-phosphate diphosphorylase, EC 2.5.1.3
   2-Methyl-4-amino-5-hydroxymethylpyrimidine diphosphate + 4-Methyl-5-(2-phosphoethyl)-thiazole + H+ -> Diphosphate + Thiamin monophosphate  (cytosol)
   Genes: WP_066908219.1 or WP_084351704.1

30. Thiamine-phosphate kinase, EC 2.7.4.16
   ATP + Thiamin monophosphate -> ADP + Thiamine diphosphate  (cytosol)
   Genes: WP_066905933.1 or WP_066912697.1

31. 2-oxoglutarate decarboxylase, EC 4.1.1.71
   2-Oxoglutarate + H+ + Thiamine diphosphate -> CO2 + Succinate semialdehyde-thiamin diphosphate anion  (cytosol)
   Genes: WP_066912555.1

32. 2-succinyl-6-hydroxy-2,4-cyclohexadiene 1-carboxylate synthase
   Isochorismate + Succinate semialdehyde-thiamin diphosphate anion -> 2-Succinyl-6-hydroxy-2,4-cyclohexadiene-1-carboxylate + Pyruvate + Thiamine diphosphate  (cytosol)
   Genes: WP_066912555.1

33. O-succinylbenzoate-CoA synthase, EC 4.2.1.113
   2-Succinyl-6-hydroxy-2,4-cyclohexadiene-1-carboxylate -> H2O + O-Succinylbenzoate  (cytosol)
   Genes: WP_066912268.1 or WP_084352390.1

34. O-succinylbenzoate-CoA ligase, EC 6.2.1.26
   ATP + CoA + O-Succinylbenzoate -> AMP + Diphosphate + O-Succinylbenzoyl-CoA  (cytosol)
   Genes: WP_066902626.1 or WP_066912570.1

35. 1,4-dihydroxy-2-napthoyl-CoA synthase
   H+ + O-Succinylbenzoyl-CoA -> 1,4-dihydroxy-2-napthoyl-CoA + H2O  (cytosol)
   Genes: WP_066911429.1

36. 1,4-dihydroxy-2-napthoyl-CoA thioesterase
   1,4-dihydroxy-2-napthoyl-CoA + H2O -> CoA + 1,4-Dihydroxy-2-naphthoate + H+  (cytosol)

37. Naphthoate synthase, EC 4.1.3.36
   O-Succinylbenzoyl-CoA -> CoA + 1,4-Dihydroxy-2-naphthoate  (cytosol)
   Genes: WP_066911429.1 or WP_066912565.1

38. S-adenosylmethione:2-demthylmenaquinole methyltransferase (menaquinone 8), EC 2.1.1.163
   2-Demethylmenaquinol 8 + S-Adenosyl-L-methionine -> S-Adenosyl-L-homocysteine + H+ + Menaquinol 8  (cytosol)
   Genes: WP_084351379.1 or WP_084352128.1

39. L-aspartate oxidase, EC 1.5.99
   L-Aspartate + Fumarate -> H+ + Iminoaspartate + Succinate  (cytosol)
   Genes: WP_066912981.1

40. Quinolinate synthase, EC 2.5.1.72
   Dihydroxyacetone phosphate + Iminoaspartate -> 2 H2O + Phosphate + Quinolinate  (cytosol)
   Genes: WP_066912979.1

41. Nicotinate-nucleotide diphosphorylase (carboxylating), EC 2.4.2.19
   2 H+ + 5-Phospho-alpha-D-ribose 1-diphosphate + Quinolinate -> CO2 + Nicotinate D-ribonucleotide + Diphosphate  (cytosol)
   Genes: WP_066913060.1

42. Biotin synthase (ala-L producing)
   L-Cysteine + Dethiobiotin -> L-Alanine + Biotin + 2 H+  (cytosol)
   Genes: WP_066913058.1

43. Biotin synthase, EC 2.8.1.6
   Dethiobiotin + 2 Sulfur <-> Biotin + Hydrogen sulfide  (cytosol)
   Genes: WP_066913058.1

44. Cobinamide adenyltransferase, EC 2.5.1.17
   ATP + Cobinamide + H+ <-> Adenosyl cobinamide + Inorganic triphosphate  (cytosol)
   Genes: WP_066911969.1

45. Cob(I)alamin adenosyltransferase, EC 2.5.1.17
   ATP + Cob(I)alamin + H+ <-> Adenosylcobalamin + Inorganic triphosphate  (cytosol)
   Genes: WP_066911969.1

46. Cobinamide adenyltransferase
   ATP + Cobinamide + H2O -> Adenosyl cobinamide + Phosphate + Diphosphate  (cytosol)

47. Cob(I)alamin adenosyltransferase, EC 2.5.1.17
   ATP + Cob(I)alamin + H2O -> Adenosylcobalamin + Phosphate + Diphosphate  (cytosol)

48. 3,4-Dihydroxy-2-butanone-4-phosphate synthase, EC 4.1.99.12
   D-Ribulose 5-phosphate -> 3,4-dihydroxy-2-butanone 4-phosphate + Formate + H+  (cytosol)
   Genes: WP_084351257.1

49. Riboflavin synthase, EC 2.5.1.78
   4-(1-D-Ribitylamino)-5-aminouracil + 3,4-dihydroxy-2-butanone 4-phosphate -> 6,7-Dimethyl-8-(1-D-ribityl)lumazine + 2 H2O + Phosphate  (cytosol)
   Genes: WP_066903754.1 and WP_066904180.1

50. Riboflavin synthase, EC 2.5.1.9
   2 6,7-Dimethyl-8-(1-D-ribityl)lumazine -> 4-(1-D-Ribitylamino)-5-aminouracil + Riboflavin  (cytosol)
   Genes: WP_066903754.1 and WP_066904180.1

51. Riboflavin kinase, EC 2.7.1.26
   ATP + Riboflavin -> ADP + FMN + H+  (cytosol)
   Genes: WP_066904094.1 or WP_084351513.1

52. FMN adenylyltransferase, EC 2.7.7.2
   ATP + FMN + H+ -> FAD + Diphosphate  (cytosol)
   Genes: WP_066904094.1

53. FMN reductase, EC 1.5.1.42
   FMN + H+ + NADH -> Reduced FMN + NAD+  (cytosol)
   Genes: WP_066903429.1 or WP_066910235.1 or WP_084350816.1

54. FMN reductase, EC 1.5.1.39
   FMN + H+ + NADPH -> Reduced FMN + NADP+  (cytosol)
   Genes: WP_066903429.1 or WP_066910235.1 or WP_066913320.1

55. Erythrose 4-phosphate dehydrogenase, EC 1.2.1.72
   D-Erythrose 4-phosphate + H2O + NAD+ <-> 4-Phospho-D-erythronate + 2 H+ + NADH  (cytosol)

56. Erythronate 4-phosphate (4per) dehydrogenase, EC 1.1.1.290
   4-Phospho-D-erythronate + NAD+ <-> H+ + NADH + 2-Oxo-3-hydroxy-4-phosphobutanoate  (cytosol)

57. O-Phospho-4-hydroxy-L-threonine:2-oxoglutarate aminotransferase, EC 2.6.1.52
   L-Glutamate + 2-Oxo-3-hydroxy-4-phosphobutanoate <-> 2-Oxoglutarate + O-Phospho-4-hydroxy-L-threonine  (cytosol)
   Genes: WP_066908828.1

58. 4-Hydroxy-L-threonine synthase, EC 4.2.3.1
   H2O + O-Phospho-4-hydroxy-L-threonine -> 4-Hydroxy-L-threonine + Phosphate  (cytosol)
   Genes: WP_066904894.1

59. 4-Hydroxy-L-threonine kinase, EC 2.7.1
   4-Hydroxy-L-threonine + ATP -> ADP + H+ + O-Phospho-4-hydroxy-L-threonine  (cytosol)

60. FAD reductase, EC 1.5.1.45
   FAD + H+ + NADH -> FADH2 + NAD+  (cytosol)
   Genes: WP_066903878.1

61. GDP diphosphokinase, EC 2.7.6.5
   ATP + GDP -> AMP + H+ + Guanosine 3',5'-bis(diphosphate)  (cytosol)

62. Guanosine-3',5'-bis(diphosphate) 3'-diphosphatase, EC 3.1.7.2
   H2O + Guanosine 3',5'-bis(diphosphate) -> GDP + Diphosphate  (cytosol)
   Genes: WP_084351963.1

63. Glutathione oxidoreductase, EC 1.8.1.7
   Oxidized glutathione + H+ + NADPH <-> 2 Reduced glutathione + NADP+  (cytosol)
   Genes: WP_066911931.1

64. Formaldehyde glutathione ligase (spontaneous), EC 4.4.1.22
   Formaldehyde + Reduced glutathione <-> Hydroxymethylglutathione  (cytosol)
   Genes: none (spontaneous)

65. Formaldehyde dehydrogenase, EC 1.1.1, 1.1.1.284
   Hydroxymethylglutathione + NAD+ <-> S-Formylglutathione + H+ + NADH  (cytosol)
   Genes: WP_066903016.1

66. S-Formylglutathione hydralase, EC 3.1.2.12
   S-Formylglutathione + H2O -> Formate + Reduced glutathione + H+  (cytosol)
   Genes: WP_084352621.1

67. GTP cyclohydrolase I, EC 3.5.4.16
   GTP + H2O -> 2-Amino-4-hydroxy-6-(erythro-1,2,3-trihydroxypropyl)dihydropteridine triphosphate + Formate + H+  (cytosol)
   Genes: WP_084352030.1

68. Dihydroneopterin triphosphate pyrophosphatase, EC 3.6.1.67
   2-Amino-4-hydroxy-6-(erythro-1,2,3-trihydroxypropyl)dihydropteridine triphosphate + H2O -> Dihydroneopterin monophosphate + H+ + Diphosphate  (cytosol)
   Genes: WP_066904245.1 or WP_066906794.1 or WP_066907554.1 or WP_066908802.1 or WP_066910677.1 or WP_084351155.1 or WP_084352188.1

69. Dihydroneopterin monophosphate dephosphorylase, EC 3.6.1.-
   Dihydroneopterin monophosphate + H2O -> Dihydroneopterin + Phosphate  (cytosol)
   Genes: WP_066903559.1 or WP_066907554.1 or WP_084352188.1

70. Dihydroneopterin aldolase reversible, EC 4.1.2.25
   Dihydroneopterin <-> 6-hydroxymethyl dihydropterin + Glycolaldehyde  (cytosol)
   Genes: WP_084352028.1

71. 6-hydroxymethyl-dihydropterin pyrophosphokinase, EC 2.7.6.3
   6-hydroxymethyl dihydropterin + ATP -> 6-hydroxymethyl-dihydropterin pyrophosphate + AMP + H+  (cytosol)

72. GTP cyclohydrolase II (25drapp), EC 3.5.4.25
   GTP + 3 H2O -> 2,5-Diamino-6-(ribosylamino)-4-(3H)-pyrimidinone 5'-phosphate + Formate + 2 H+ + Diphosphate  (cytosol)

73. Diaminohydroxyphosphoribosylaminopryrimidine deaminase (25drapp), EC 3.5.4.26
   2,5-Diamino-6-(ribosylamino)-4-(3H)-pyrimidinone 5'-phosphate + H+ + H2O -> 5-Amino-6-(5'-phosphoribosylamino)uracil + Ammonium  (cytosol)
   Genes: WP_084350768.1

74. 5-amino-6-(5-phosphoribosylamino)uracil reductase, EC 1.1.1.193
   5-Amino-6-(5'-phosphoribosylamino)uracil + H+ + NADPH -> 5-Amino-6-(5'-phosphoribitylamino)uracil + NADP+  (cytosol)
   Genes: WP_066904269.1

75. Pyrimidine phosphatase, EC 3.1.3.-
   5-Amino-6-(5'-phosphoribitylamino)uracil + H2O -> 4-(1-D-Ribitylamino)-5-aminouracil + Phosphate  (cytosol)

76. GTP diphosphokinase, EC 2.7.6.5
   ATP + GTP -> AMP + Guanosine 3'-diphosphate 5'-triphosphate + H+  (cytosol)
   Genes: WP_066904225.1 or WP_084350624.1

77. Guanosine 3'-diphosphate 5'-triphosphate 3'-diphosphatase, EC 3.1.7.2
   Guanosine 3'-diphosphate 5'-triphosphate + H2O -> GTP + Diphosphate  (cytosol)
   Genes: WP_084351963.1

78. Hydroxyethylthiazole kinase, EC 2.7.1.50
   4-Methyl-5-(2-hydroxyethyl)-thiazole + ATP -> 4-Methyl-5-(2-phosphoethyl)-thiazole + ADP + H+  (cytosol)
   Genes: WP_066903878.1

79. Hydroxymethylpyrimidine kinase (ATP), EC 2.7.1.49
   4-Amino-5-hydroxymethyl-2-methylpyrimidine + ATP -> 4-Amino-2-methyl-5-phosphomethylpyrimidine + ADP + H+  (cytosol)
   Genes: WP_066908520.1

80. Phosphomethylpyrimidine kinase, EC 2.7.4.7
   4-Amino-2-methyl-5-phosphomethylpyrimidine + ATP -> 2-Methyl-4-amino-5-hydroxymethylpyrimidine diphosphate + ADP  (cytosol)
   Genes: WP_066908520.1

81. Isochorismate synthase, EC 5.4.4.2
   Chorismate <-> Isochorismate  (cytosol)
   Genes: WP_084350961.1

82. Isochorismatase, EC 3.3.2.1
   H2O + Isochorismate -> 2,3-Dihydro-2,3-dihydroxybenzoate + Pyruvate  (cytosol)
   Genes: WP_066904625.1 or WP_066906191.1

83. 2,3-dihydro-2,3-dihydroxybenzoate dehydrogenase, EC 1.3.1.28
   2,3-Dihydro-2,3-dihydroxybenzoate + NAD+ <-> 2,3-Dihydroxybenzoate + H+ + NADH  (cytosol)
   Genes: WP_066903358.1 or WP_066904999.1 or WP_066906627.1

84. 2,3-dihydroxybenzoate adenylate synthase, EC 2.7.7.58
   2,3-Dihydroxybenzoate + ATP + H+ -> (2,3-Dihydroxybenzoyl)adenylate + Diphosphate  (cytosol)
   Genes: WP_066904997.1

85. Enterochelin synthase
   3 (2,3-Dihydroxybenzoyl)adenylate + 3 L-seryl-AMP -> 6 AMP + Enterochelin + 9 H+  (cytosol)
   Genes: WP_066905124.1

86. 3-methyl-2-oxobutanoate hydroxymethyltransferase, EC 2.1.2.11
   3-Methyl-2-oxobutanoate + H2O + 5,10-Methylenetetrahydrofolate -> 2-Dehydropantoate + 5,6,7,8-Tetrahydrofolate  (cytosol)
   Genes: WP_066907470.1

87. 2-dehydropantoate 2-reductase, EC 1.1.1.169
   2-Dehydropantoate + H+ + NADPH -> NADP+ + (R)-Pantoate  (cytosol)
   Genes: WP_066908356.1

88. Pantothenate synthase, EC 6.3.2.1
   Beta-Alanine + ATP + (R)-Pantoate -> AMP + H+ + (R)-Pantothenate + Diphosphate  (cytosol)
   Genes: WP_066909916.1

89. Pantothenate kinase, EC 2.7.1.33
   ATP + (R)-Pantothenate -> D-4'-Phosphopantothenate + ADP + H+  (cytosol)
   Genes: WP_066905188.1 or WP_066909913.1

90. Phosphopantothenate-cysteine ligase, EC 6.3.2.5
   D-4'-Phosphopantothenate + CTP + L-Cysteine -> N-((R)-4-Phosphopantothenoyl)-L-cysteine + CMP + H+ + Diphosphate  (cytosol)
   Genes: WP_066903772.1

91. Phosphopantothenoylcysteine decarboxylase, EC 4.1.1.36
   N-((R)-4-Phosphopantothenoyl)-L-cysteine + H+ -> CO2 + Pantetheine 4'-phosphate  (cytosol)
   Genes: WP_066903772.1

92. Pantetheine-phosphate adenylyltransferase, EC 2.7.7.3
   ATP + H+ + Pantetheine 4'-phosphate -> Dephospho-CoA + Diphosphate  (cytosol)
   Genes: WP_066912707.1

93. Dephospho-CoA kinase, EC 2.7.1.24
   ATP + Dephospho-CoA -> ADP + CoA + H+  (cytosol)
   Genes: WP_066912790.1

94. NAD diphosphatase, EC 3.6.1.9
   H2O + NAD+ -> AMP + 2 H+ + NMN  (cytosol)
   Genes: WP_066913258.1 or WP_084352178.1

95. Nicotinamide-nucleotide amidase, EC 3.5.1.42
   H2O + NMN -> Ammonium + Nicotinate D-ribonucleotide  (cytosol)

96. NMN nucleosidase, EC 3.2.2.14
   H2O + NMN -> H+ + Nicotinamide + Alpha-D-Ribose 5-phosphate  (cytosol)

97. Nicotinamidase, EC 3.5.1.19
   H2O + Nicotinamide -> Nicotinate + Ammonium  (cytosol)
   Genes: WP_066909743.1 or WP_066911166.1 or WP_066912974.1

98. Nicotinic acid mononucleotide pyrophosphorylase, EC 6.3.4.21
   ATP + H2O + Nicotinate + 5-Phospho-alpha-D-ribose 1-diphosphate -> ADP + Nicotinate D-ribonucleotide + Phosphate + Diphosphate  (cytosol)
   Genes: WP_066904858.1

99. NAD kinase, EC 2.7.1.23
   ATP + NAD+ -> ADP + H+ + NADP+  (cytosol)
   Genes: WP_066906803.1

100. NAD synthase (nh3), EC 6.3.1.5
   ATP + Deamino-NAD+ + Ammonium -> AMP + H+ + NAD+ + Diphosphate  (cytosol)
   Genes: WP_066911850.1

101. Ribosylnicotinamide kinase, EC 2.7.1.22
   ATP + N Ribosylnicotinamide C11H15N2O5 -> ADP + H+ + NMN  (cytosol)
   Genes: WP_066911484.1

102. (L-seryl)adenylate synthase
   ATP + H+ + L-Serine <-> Diphosphate + L-seryl-AMP  (cytosol)
   Genes: WP_066913086.1

103. Coproporphyrinogen oxidase (O2 required), EC 1.3.3.3
   Coproporphyrinogen III + 2 H+ + O2 -> 2 CO2 + 2 H2O + Protoporphyrinogen IX  (cytosol)
   Genes: WP_066904405.1

104. Protoporphyrinogen oxidase (aerobic), EC 1.3.3.4
   1.5 O2 + Protoporphyrinogen IX -> 3 H2O + Protoporphyrin  (cytosol)
   Genes: WP_066903944.1 or WP_066905074.1

105. Ferrochelatase, EC 4.99.1.1
   Fe2+ + Protoporphyrin -> 2 H+ + Protoheme  (cytosol)
   Genes: WP_066903653.1

106. Glutamate-1-semialdehyde aminotransferase, EC 5.4.3.8
   L-Glutamate 1-semialdehyde <-> 5-Amino-4-oxopentanoate  (cytosol)
   Genes: WP_066911472.1

107. Porphobilinogen synthase, EC 4.2.1.24
   2 5-Amino-4-oxopentanoate -> H+ + 2 H2O + Porphobilinogen  (cytosol)
   Genes: WP_066911526.1

108. Hydroxymethylbilane synthase, EC 4.3.1.8
   H2O + 4 Porphobilinogen -> Hydroxymethylbilane + 4 Ammonium  (cytosol)
   Genes: WP_066911531.1

109. Uroporphyrinogen-III synthase, EC 4.2.1.75
   Hydroxymethylbilane -> H2O + Uroporphyrinogen III  (cytosol)
   Genes: WP_066911528.1

110. Uroporphyrinogen methyltransferase, EC 2.1.1.107
   2 S-Adenosyl-L-methionine + Uroporphyrinogen III -> 2 S-Adenosyl-L-homocysteine + Dihydrosirohydrochlorin + H+  (cytosol)
   Genes: WP_066912048.1

111. Sirohydrochlorin dehydrogenase (NAD), EC 1.3.1.76
   Dihydrosirohydrochlorin + NAD+ -> H+ + NADH + Sirohydrochlorin  (cytosol)
   Genes: WP_066912048.1

112. Sirohydrochlorin ferrochelatase, EC 4.99.1.4
   Fe2+ + Sirohydrochlorin -> 3 H+ + Siroheme  (cytosol)
   Genes: WP_066912048.1

113. SHCHD3
   Dihydrosirohydrochlorin + NAD+ -> H+ + NADH + Sirohydrochlorin 2  (cytosol)
   Genes: WP_066912048.1

114. Uroporphyrinogen decarboxylase (uroporphyrinogen III), EC 4.1.1.37
   4 H+ + Uroporphyrinogen III -> 4 CO2 + Coproporphyrinogen III  (cytosol)
   Genes: WP_084350829.1

115. Glutamyl-tRNA reductase, EC 1.2.1.70
   L-Glutamyl-tRNA(Glu) + H+ + NADPH -> L-Glutamate 1-semialdehyde + NADP+ + TRNA (Glu)  (cytosol)
   Genes: WP_066911534.1

116. Glutamyl-tRNA synthetase, EC 6.1.1.24
   ATP + L-Glutamate + TRNA (Glu) -> AMP + L-Glutamyl-tRNA(Glu) + Diphosphate  (cytosol)
   Genes: WP_066907599.1

Genes: WP_066904894.1, WP_066904839.1, WP_084350896.1, WP_084351821.1, WP_084351379.1, WP_084352128.1, WP_066912140.1, WP_066904269.1, WP_066912981.1, WP_066913058.1, WP_066911969.1, WP_066909287.1, WP_066904405.1, WP_084351257.1, WP_066903358.1, WP_066904999.1, WP_066906627.1, WP_066904997.1, WP_066908985.1, WP_066904582.1, WP_066911412.1, WP_066911429.1, WP_084352028.1, WP_084350768.1, WP_066910018.1, WP_084351203.1, WP_084351652.1, WP_066905200.1, WP_066912794.1, WP_066903559.1, WP_066907554.1, WP_084352188.1, WP_066904245.1, WP_066906794.1, WP_066908802.1, WP_066910677.1, WP_084351155.1, WP_066912790.1, WP_066908356.1, WP_066912043.1, WP_066904278.1, WP_066905124.1, WP_066903878.1, WP_066903016.1, WP_066903653.1, WP_066904094.1, WP_066903429.1, WP_066910235.1, WP_084350816.1, WP_066913320.1, WP_066911472.1, WP_084351963.1, WP_066911534.1, WP_066907599.1, WP_066905187.1, WP_084352076.1, WP_066911931.1, WP_084352030.1, WP_066904225.1, WP_084350624.1, WP_066911531.1, WP_066908520.1, WP_084351772.1, WP_084350961.1, WP_066904625.1, WP_066906191.1, WP_066910167.1, WP_066909669.1, WP_066911902.1, WP_066912384.1, WP_066912386.1, WP_066907470.1, WP_066913258.1, WP_084352178.1, WP_066906803.1, WP_066911850.1, WP_066904858.1, WP_066909743.1, WP_066911166.1, WP_066912974.1, WP_066913060.1, WP_066912565.1, WP_066912523.1, WP_066908828.1, WP_066912555.1, WP_066909916.1, WP_084351843.1, WP_066905188.1, WP_066909913.1, WP_066911526.1, WP_066903772.1, WP_066903944.1, WP_066905074.1, WP_066912707.1, WP_066913553.1, WP_066912979.1, WP_084351513.1, WP_066903754.1, WP_066904180.1, WP_066911484.1, WP_066913086.1, WP_084352621.1, WP_066912048.1, WP_066902626.1, WP_066912570.1, WP_066912268.1, WP_084352390.1, WP_066902594.1, WP_066908180.1, WP_066905933.1, WP_066912697.1, WP_066908219.1, WP_084351704.1, WP_066911528.1, WP_084350829.1

Subsystem: Cofactor and Prosthetic Group Biosynthesis